A KEGG organism pathway
Organism: Staphylococcus chromogenes (Prokaryotes > Bacteria > Bacilli > Staphylococcus)
Derived from the reference map by orthology, which does not show that the pathway is active here.

## Genes
* DWB92_04520: tRNA-Met [K14230]
* DWB92_04525: tRNA-Met [K14230]
* DWB92_04535: tRNA-Met [K14230]
* DWB92_04830: tRNA-Met [K14230]
* DWB92_06155: molecular chaperone DnaK [K04043]
* groL (DWB92_03930): chaperonin GroEL [K04077; EC 5.6.1.7]

This pathway is Integrated stress response (ISR) signaling pathway - Staphylococcus chromogenes.
KEGG pathway schr04156
Class: Cellular Processes > Cell growth and death
